A KEGG organism pathway
Organism: Numida meleagris (helmeted guineafowl) (Eukaryotes > Animals > Birds > Galliformes)
The steps and any description are KEGG's general ones. This genome's genes are matched to them by orthology.

Interactions and regulation (reference wiring, genes placed by orthology)
- 3',5'-Cyclic AMP activates PRKACB.
- PRKACB phosphorylates RAP1A/RAP1B.
- Diacylglycerol activates PRKCA and PRKACB.

Genes
- CACNA1B (110407048): voltage-dependent N-type calcium channel subunit alpha-1B [K04849]
- CACNA1C (110395457): voltage-dependent L-type calcium channel subunit alpha-1C isoform X1 [K04850]
- CACNA1D (110404743): voltage-dependent L-type calcium channel subunit alpha-1D isoform X1 [K04851]
- CACNA1E (110402713): voltage-dependent R-type calcium channel subunit alpha-1E isoform X1 [K04852]
- CACNA1G (110407349): voltage-dependent T-type calcium channel subunit alpha-1G isoform X1 [K04854]
- CACNA1H (110405734): voltage-dependent T-type calcium channel subunit alpha-1H isoform X1 [K04855]
- CACNA1I (110397901): voltage-dependent T-type calcium channel subunit alpha-1I [K04856]
- CACNA1S (110388201): voltage-dependent L-type calcium channel subunit alpha-1S isoform X1 [K04857]
- CACNA2D1 (110392308): voltage-dependent calcium channel subunit alpha-2/delta-1 isoform X1 [K04858]
- CACNA2D2 (110404640): voltage-dependent calcium channel subunit alpha-2/delta-2 isoform X1 [K04859]
- CACNA2D3 (110404674): voltage-dependent calcium channel subunit alpha-2/delta-3 isoform X1 [K04860]
- CACNA2D4 (110395441): voltage-dependent calcium channel subunit alpha-2/delta-4 [K04861]
- CACNB1 (110388410): voltage-dependent L-type calcium channel subunit beta-1 [K04862]
- CACNB2 (110394912): voltage-dependent L-type calcium channel subunit beta-2 isoform X1 [K04863]
- CACNB4 (110399249): voltage-dependent L-type calcium channel subunit beta-4 isoform X1 [K04865]
- CACNG1 (110407517): voltage-dependent calcium channel gamma-1 subunit [K04866]
- CACNG2 (110393299): voltage-dependent calcium channel gamma-2 subunit isoform X1 [K04867]
- CACNG3 (110406020): voltage-dependent calcium channel gamma-3 subunit [K04868]
- CACNG4 (110407452): voltage-dependent calcium channel gamma-4 subunit [K04869]
- CACNG5 (110407381): voltage-dependent calcium channel gamma-5 subunit [K04870]
- PRKACB (110402971): cAMP-dependent protein kinase catalytic subunit beta isoform X1 [K04345; EC 2.7.11.11]
- RAP1A (110388047): ras-related protein Rap-1A [K04353]
- RAP1B (110392786): ras-related protein Rap-1b [K07836]
- PRKCA (110407228): protein kinase [K02677; EC 2.7.11.13]

Name of this pathway: MAPK signaling pathway - Numida meleagris (helmeted guineafowl)
KEGG pathway nmel04010
Class: Environmental Information Processing > Signal transduction
